# LOC105174515 targets

Organism: Sesamum indicum
Source: PlantRegMap
Method: promoter scan with the factor's binding motif, no further support

Genes with the motif in their promoter (139):
LOC105157047, LOC105161748, LOC105155476, LOC105174367, LOC105180013, TRNAS-GCU, LOC105157171, TRNAQ-UUG, LOC105161413, LOC105169532, LOC105178320, LOC105163841, LOC105157123, LOC105155426, LOC105173847, LOC105163703, LOC105162274, TRNAT-CGU, LOC105168740, LOC105156623, LOC105156538, LOC105161947, LOC105156491, LOC105178940, LOC105169501,
LOC105157542, LOC105168467, LOC105177445, LOC105159991, LOC105156210, LOC105179061, LOC105155935, LOC105170644, LOC105164732, LOC105176138, LOC105175368, LOC105156790, LOC105156079, LOC105167496, LOC105180259, LOC105176423, LOC105171029, LOC105179724, LOC105178597, LOC105162930, LOC105177068, LOC105168123, LOC105157925, LOC105160128, LOC105161079,
LOC105172952, LOC105173840, LOC105175024, LOC105167136, LOC105160012, LOC105177062, LOC105169559, LOC105160942, LOC105158474, LOC105160392, LOC105167399, LOC105169349, LOC105170886, LOC105169593, LOC105178154, LOC105174969, LOC105176579, LOC105159801, LOC105160841, LOC105173509, LOC105155975, LOC105156512, LOC105180260, LOC105157627, LOC105168685,
LOC105165496, LOC105163872, LOC105163719, LOC105176735, LOC105167272, LOC105176930, LOC105177936, TRNAN-GUU, LOC105172811, LOC105170312, LOC105171025, LOC105171512, LOC105160016, LOC105161176, LOC105156997, LOC105179014, LOC105168024, LOC105163973, LOC105157922, LOC105165159, LOC105169125, LOC105177085, LOC105159007, LOC105170212, LOC105168039,
LOC105162203, LOC105169814, LOC105177642, LOC105158250, LOC105160172, LOC105161622, LOC105157671, LOC105172810, LOC105158787, LOC105167321, LOC105165387, LOC105176773, LOC105175311, LOC105174221, LOC105157628, LOC105179230, LOC105158362, LOC105174220, LOC105177590, LOC105172646, LOC105178650, LOC105162172, LOC105166027, LOC105156411, LOC105171040,
LOC105163373, LOC105159476, LOC105178092, LOC105159038, LOC105169590, LOC105178938, LOC105169968, LOC105165165, LOC105171406, LOC105161304, LOC105159353, LOC105155998, LOC105158882, LOC105165086
